C5-Branched dibasic acid metabolism - Mycolicibacterium smegmatis MC2 155
KEGG pathway msb00660
Organism: Mycolicibacterium smegmatis MC2 155 (Prokaryotes > Bacteria > Actinomycetota > Mycolicibacterium)
The steps and any description are KEGG's general ones. This genome's genes are matched to them by orthology.
Class: Metabolism > Carbohydrate metabolism

## Isoleucine biosynthesis, pyruvate => 2-oxobutanoate (module M00535, partly present)
1. Pyruvate => (R)-2-Methylmalate. Reaction R07399. No gene is listed for this step.
2. (R)-2-Methylmalate <=> 2-Methylmaleate. (R)-2-Methylmalate <=> 2-Methylmaleate + H2O (R03896, EC 4.2.1.35). Catalysed by 3-isopropylmalate/(R)-2-methylmalate dehydratase large subunit: LJ00_11870, LJ00_12470, LJ00_33865; 3-isopropylmalate/(R)-2-methylmalate dehydratase small subunit: LJ00_11875, LJ00_12465, LJ00_33860.
3. 2-Methylmaleate <=> D-erythro-3-Methylmalate. 2-Methylmaleate + H2O <=> D-erythro-3-Methylmalate (R03898, EC 4.2.1.35). Catalysed by 3-isopropylmalate/(R)-2-methylmalate dehydratase large subunit: LJ00_11870, LJ00_12470, LJ00_33865; 3-isopropylmalate/(R)-2-methylmalate dehydratase small subunit: LJ00_11875, LJ00_12465, LJ00_33860.
4. D-erythro-3-Methylmalate <=> 2-Oxobutanoate. 2-Oxobutanoate + CO2 + NADH + H+ <=> D-erythro-3-Methylmalate + NAD+ (R00994, EC 1.1.1.85). Catalysed by 3-isopropylmalate dehydrogenase: LJ00_11830, LJ00_16325.

## Further reactions
* Pyruvate => Parapyruvate. Parapyruvate <=> 2 Pyruvate (R00008, EC 4.1.3.17). Catalysed by 4-hydroxy-4-methyl-2-oxoglutarate aldolase: LJ00_03505.
* Pyruvate => (S)-2-Acetolactate. (S)-2-Acetolactate + CO2 <=> 2 Pyruvate (R00226, EC 2.2.1.6). Catalysed by acetolactate synthase I/II/III large subunit: LJ00_07435, LJ00_11795, LJ00_21545, LJ00_22070; acetolactate synthase I/III small subunit: LJ00_11800.
* Itaconate <=> Itaconyl-CoA. ATP + Itaconate + CoA <=> ADP + Orthophosphate + Itaconyl-CoA (R02404, EC 6.2.1.5). Catalysed by succinyl-CoA synthetase alpha subunit: LJ00_27310; succinyl-CoA synthetase beta subunit: LJ00_27315.
* Itaconyl-CoA <=> Itaconate. Succinyl-CoA + Itaconate <=> Succinate + Itaconyl-CoA (R02407, EC 2.8.3.-). Catalysed by itaconate CoA-transferase: LJ00_09940, LJ00_20085, LJ00_23910.
* (S)-2-Methylmalate <=> (3S)-Citramalyl-CoA. Succinyl-CoA + (S)-2-Methylmalate <=> Succinate + (3S)-Citramalyl-CoA (R03154, EC 2.8.3.22). Catalysed by itaconate CoA-transferase: LJ00_09940, LJ00_20085, LJ00_23910.
